L-methionine biosynthesis via salvage pathway in Sulfuriroseicoccus oceanibius

Class: Amino-acid biosynthesis. Proteins placed by automatic annotation (unreviewed entries).

Sub-pathway: S-methyl-5-thio-alpha-D-ribose 1-phosphate from S-methyl-5'-thioadenosine (phosphorylase route)
Step 1 of 1: S-methyl-5'-thioadenosine phosphorylase (EC 2.4.2.28). Genes: mtnP (G3M56_013750, A0A6B3LDJ0)
  S-methyl-5'-thioadenosine + phosphate = 5-(methylsulfanyl)-alpha-D-ribose 1-phosphate + adenine [RHEA:11852]
